Transport in Fibrisoma limi BUZ 3
Subsystem of EMBL GEMs Fibrisoma limi BUZ 3, a genome-scale metabolic model of Fibrisoma limi BUZ 3. It holds 61 reactions and 35 genes.
The model file names no subsystems; reactions are grouped by the subsystem or pathway that their identifiers have in BiGG, VMH, KEGG or MetaCyc, so a group may be only a fragment of its pathway.

1. 2 Phosphoglycolate transport inout via proton symport
   H+ [extracellular space] + 2-Phosphoglycolate [extracellular space] <=> 2-Phosphoglycolate [cytosol] + H+ [cytosol]

2. 5 Methylthio D ribose transport inout via proton symport
   5-Methylthio-D-ribose [extracellular space] + H+ [extracellular space] <=> 5-Methylthio-D-ribose [cytosol] + H+ [cytosol]

3. L arabinitol transport via passive diffusion
   L Arabinitol [extracellular space] <=> L Arabinitol [cytosol]

4. Adenosine transport in via proton symport
   Adenosine [extracellular space] + H+ [extracellular space] => Adenosine [cytosol] + H+ [cytosol]
   Genes: WP_009284083.1

5. L-arabinose transport via proton symport
   L-Arabinose [extracellular space] + H+ [extracellular space] <=> L-Arabinose [cytosol] + H+ [cytosol]
   Genes: WP_009283643.1

6. Butanesulfonate transport via ABC system
   ATP [cytosol] + H2O [cytosol] + Butanesulfonate [extracellular space] => ADP [cytosol] + H+ [cytosol] + Phosphate [cytosol] + Butanesulfonate [cytosol]

7. Cadmium transport out via ABC system, EC 3.6.3.46
   ATP [cytosol] + Cadmium [cytosol] + H2O [cytosol] => ADP [cytosol] + H+ [cytosol] + Phosphate [cytosol] + Cadmium [extracellular space]
   Genes: WP_015056879.1

8. Cadminum transport out via antiport
   Cadmium [cytosol] + H+ [extracellular space] + Potassium [extracellular space] => H+ [cytosol] + Potassium [cytosol] + Cadmium [extracellular space]
   Genes: WP_009283693.1

9. Citrate transport in via Mg complex
   Citrate [extracellular space] + H+ [extracellular space] + Magnesium [extracellular space] => Citrate [cytosol] + H+ [cytosol] + Magnesium [cytosol]
   Genes: WP_009279950.1

10. Citrate transport in via Mn complex
   Citrate [extracellular space] + H+ [extracellular space] + Mn2+ [extracellular space] => Citrate [cytosol] + H+ [cytosol] + Mn2+ [cytosol]
   Genes: WP_009279950.1

11. Citrate transport in via Ni complex
   Citrate [extracellular space] + H+ [extracellular space] + Nickel [extracellular space] => Citrate [cytosol] + H+ [cytosol] + Nickel [cytosol]
   Genes: WP_009279950.1

12. Copper export via ATPase, EC 3.6.3.4
   ATP [cytosol] + Cu2+ [cytosol] + H2O [cytosol] => ADP [cytosol] + H+ [cytosol] + Phosphate [cytosol] + Cu2+ [extracellular space]
   Genes: WP_009282945.1 or WP_015056980.1 or WP_040007293.1

13. Cytidine transport in via proton symport
   Cytidine [extracellular space] + H+ [extracellular space] => Cytidine [cytosol] + H+ [cytosol]
   Genes: WP_009284083.1

14. Dextrin transport in via proton symport
   H+ [extracellular space] + Dextrin [extracellular space] => H+ [cytosol] + Dextrin [cytosol]

15. Ethanolamine transport inout via proton symport
   Ethanolamine [extracellular space] + H+ [extracellular space] => Ethanolamine [cytosol] + H+ [cytosol]
   Genes: WP_009283973.1

16. Ethanesulfonate transport via ABC system
   ATP [cytosol] + H2O [cytosol] + Ethanesulfonate [extracellular space] => ADP [cytosol] + H+ [cytosol] + Phosphate [cytosol] + Ethanesulfonate [cytosol]

17. Iron (II) transport via ABC system
   ATP [cytosol] + H2O [cytosol] + Fe2+ [extracellular space] => ADP [cytosol] + Fe2+ [cytosol] + H+ [cytosol] + Phosphate [cytosol]
   Genes: WP_009283801.1 or WP_009285462.1

18. Iron  III  dicitrate transport via ABC system
   ATP [cytosol] + H2O [cytosol] + 2 Citrate [extracellular space] + Fe3+ [extracellular space] => ADP [cytosol] + 2 Citrate [cytosol] + Fe3+ [cytosol] + H+ [cytosol] + Phosphate [cytosol]
   Genes: WP_009281085.1 or WP_009281193.1

19. Fumarate reversible transport via symport
   Fumarate [extracellular space] + H+ [extracellular space] <=> Fumarate [cytosol] + H+ [cytosol]
   Genes: WP_009283562.1

20. D-galactonate transport via proton symport, reversible
   D-Galactonate [extracellular space] + H+ [extracellular space] <=> D-Galactonate [cytosol] + H+ [cytosol]
   Genes: WP_009283346.1

21. D galactose transport in via proton symport
   D-Galactose [extracellular space] + H+ [extracellular space] => D-Galactose [cytosol] + H+ [cytosol]
   Genes: WP_009281103.1 or WP_009283643.1

22. Galactitol transport via PEP:Pyr PTS
   Phosphoenolpyruvate [cytosol] + Galactitol [extracellular space] => Galactitol 1-phosphate [cytosol] + Pyruvate [cytosol]

23. D-galacturonate transport via proton symport, reversible
   D-Galacturonate [extracellular space] + H+ [extracellular space] <=> D-Galacturonate [cytosol] + H+ [cytosol]
   Genes: WP_009279708.1 or WP_009285749.1

24. D gluconate transport via proton symport
   H+ [extracellular space] + D Gluconate [extracellular space] => H+ [cytosol] + D Gluconate [cytosol]
   Genes: WP_009283270.1

25. D-gluconate transport via proton symport, reversible
   D-Gluconate [extracellular space] + H+ [extracellular space] <=> D-Gluconate [cytosol] + H+ [cytosol]
   Genes: WP_009282981.1 or WP_009283270.1

26. D-glucuronate transport via proton symport, reversible
   D-Glucuronate [extracellular space] + H+ [extracellular space] <=> D-Glucuronate [cytosol] + H+ [cytosol]
   Genes: WP_009279708.1 or WP_009285749.1

27. Glucan transport via ATP transporter
   ATP [cytosol] + H2O [cytosol] + Beta-1,3/1,4-glucan (Barley, n=6, Glc beta1->3,4 Glc) [extracellular space] => ADP [cytosol] + H+ [cytosol] + Phosphate [cytosol] + Beta-1,3/1,4-glucan (Barley, n=6, Glc beta1->3,4 Glc) [cytosol]

28. Glucan transport via ATP transporter
   ATP [cytosol] + H2O [cytosol] + Beta-1,3/1,4-glucan (Barley, n=4, Glc beta1->3,4 Glc) [extracellular space] => ADP [cytosol] + H+ [cytosol] + Phosphate [cytosol] + Beta-1,3/1,4-glucan (Barley, n=4, Glc beta1->3,4 Glc) [cytosol]

29. L glutamate transport via proton symport  reversible
   L-Glutamate [extracellular space] + H+ [extracellular space] <=> L-Glutamate [cytosol] + H+ [cytosol]
   Genes: WP_009281234.1

30. Na+/glutamate symport
   L-Glutamate [extracellular space] + Sodium [extracellular space] => L-Glutamate [cytosol] + Sodium [cytosol]
   Genes: WP_009281234.1

31. Glycine betaine transport via proton symport, reversible
   Glycine betaine [extracellular space] + H+ [extracellular space] <=> Glycine betaine [cytosol] + H+ [cytosol]

32. Glycerol transport via uniport (facilitated diffusion)
   Glycerol [extracellular space] => Glycerol [cytosol]
   Genes: WP_009285335.1

33. Hexanesulfonate transport via ABC system
   ATP [cytosol] + H2O [cytosol] + Hexanesulfonate [extracellular space] => ADP [cytosol] + H+ [cytosol] + Phosphate [cytosol] + Hexanesulfonate [cytosol]

34. Isocitrate transport in via Mg complex
   H+ [extracellular space] + Magnesium [extracellular space] + Isocitrate [extracellular space] => H+ [cytosol] + Isocitrate [cytosol] + Magnesium [cytosol]
   Genes: WP_009279950.1

35. Inositol transport in via proton symport
   H+ [extracellular space] + Myo-Inositol [extracellular space] <=> H+ [cytosol] + Myo-Inositol [cytosol]

36. Isethionate transport via ABC system
   ATP [cytosol] + H2O [cytosol] + Isethionate [extracellular space] => ADP [cytosol] + H+ [cytosol] + Phosphate [cytosol] + Isethionate [cytosol]

37. Potassium ABC transporter, EC 3.6.3.12
   ATP [cytosol] + H2O [cytosol] + Potassium [extracellular space] => ADP [cytosol] + H+ [cytosol] + Potassium [cytosol] + Phosphate [cytosol]
   Genes: WP_009282071.1 and WP_009282072.1 and WP_009282073.1

38. Potassium transport via uniport (facilitated diffusion)
   Potassium [extracellular space] => Potassium [cytosol]
   Genes: WP_040005169.1

39. L malate reversible transport via proton symport
   H+ [extracellular space] + L-Malate [extracellular space] <=> H+ [cytosol] + L-Malate [cytosol]
   Genes: WP_009283562.1

40. MALTHPabc
   ATP [cytosol] + H2O [cytosol] + Maltoheptaose [extracellular space] => ADP [cytosol] + H+ [cytosol] + Maltoheptaose [cytosol] + Phosphate [cytosol]

41. Mannotetraose transport via ABC transporter
   ATP [cytosol] + H2O [cytosol] + Mannotetraose [extracellular space] => ADP [cytosol] + H+ [cytosol] + Phosphate [cytosol] + Mannotetraose [cytosol]

42. Magnesium transport in/out via permease (no H+)
   Magnesium [extracellular space] => Magnesium [cytosol]
   Genes: WP_009281932.1 or WP_009282771.1

43. Manganese transport in via proton symport
   H+ [extracellular space] + Mn2+ [extracellular space] => H+ [cytosol] + Mn2+ [cytosol]
   Genes: WP_009281472.1 or WP_009282690.1

44. Sodium proton antiporter (H:NA is 2)
   Sodium [cytosol] + 2 H+ [extracellular space] => 2 H+ [cytosol] + Sodium [extracellular space]
   Genes: WP_009282970.1

45. Pdima translocase
   Phthiocerol dimycocerosate A (Mtb) [cytosol] => Phthiocerol dimycocerosate A (Mtb) [extracellular space]

46. Phosphate transport in/out via three Na+ symporter
   3 Sodium [extracellular space] + Phosphate [extracellular space] => 3 Sodium [cytosol] + Phosphate [cytosol]
   Genes: WP_009280314.1

47. Inorganic diphosphatase (sodium translocation)
   H2O [cytosol] + Sodium [cytosol] + Diphosphate [cytosol] => H+ [cytosol] + 2 Phosphate [cytosol] + Sodium [extracellular space]
   Genes: WP_009282442.1

48. Raffinose transport in via proton symport
   H+ [extracellular space] + Raffinose [extracellular space] => H+ [cytosol] + Raffinose [cytosol]

49. Sulfate transport in via proton symport
   H+ [extracellular space] + Sulfate [extracellular space] => H+ [cytosol] + Sulfate [cytosol]
   Genes: WP_009285826.1

50. Sulfur diffusion
   Sulfur [extracellular space] <=> Sulfur [cytosol]
   Genes: none (spontaneous)

51. Sulfoacetate transport via ABC system
   ATP [cytosol] + H2O [cytosol] + Sulfoacetate [extracellular space] => ADP [cytosol] + H+ [cytosol] + Phosphate [cytosol] + Sulfoacetate [cytosol]

52. Thymidine transport in via proton symport
   H+ [extracellular space] + Thymidine [extracellular space] => H+ [cytosol] + Thymidine [cytosol]
   Genes: WP_009284083.1

53. Urate permease
   H+ [extracellular space] + Urate [extracellular space] <=> H+ [cytosol] + Urate [cytosol]

54. Oligo-xylan ABC transport
   ATP [cytosol] + H2O [cytosol] + Xylan (4 backbone units, 1 glcur side chain) [extracellular space] => ADP [cytosol] + H+ [cytosol] + Phosphate [cytosol] + Xylan (4 backbone units, 1 glcur side chain) [cytosol]

55. D-xylose transport in via proton symport
   H+ [extracellular space] + D-Xylose [extracellular space] => H+ [cytosol] + D-Xylose [cytosol]
   Genes: WP_009283643.1

56. Calcium efflux  via ABC system, EC 3.6.3, 3.6.3.8
   ATP [cytosol] + Calcium [cytosol] + H2O [cytosol] => ADP [cytosol] + H+ [cytosol] + Phosphate [cytosol] + Calcium [extracellular space]
   Genes: WP_009285602.1

57. Citrate transport in via Ca complex
   Calcium [extracellular space] + Citrate [extracellular space] + H+ [extracellular space] => Calcium [cytosol] + Citrate [cytosol] + H+ [cytosol]
   Genes: WP_009279950.1

58. Citrate transport in via Co complex
   Citrate [extracellular space] + Co2+ [extracellular space] + H+ [extracellular space] => Citrate [cytosol] + Co2+ [cytosol] + H+ [cytosol]
   Genes: WP_009279950.1

59. Cobalt (Co+2) transport via diffusion (extracellular to cytoplasm)
   Co2+ [cytosol] <=> Co2+ [extracellular space]
   Genes: WP_009281932.1

60. Citrate transport in via Zn complex
   Citrate [extracellular space] + H+ [extracellular space] + Zinc [extracellular space] => Citrate [cytosol] + H+ [cytosol] + Zinc [cytosol]
   Genes: WP_009279950.1

61. Zinc transport out via antiport
   Zinc [cytosol] + H+ [extracellular space] + Potassium [extracellular space] => H+ [cytosol] + Potassium [cytosol] + Zinc [extracellular space]
   Genes: WP_009283693.1

Genes: WP_009284083.1, WP_009283643.1, WP_009285602.1, WP_015056879.1, WP_009283693.1, WP_009279950.1, WP_009281932.1, WP_009282945.1, WP_015056980.1, WP_040007293.1, WP_009283973.1, WP_009283801.1, WP_009285462.1, WP_009281085.1, WP_009281193.1, WP_009283562.1, WP_009283346.1, WP_009281103.1, WP_009279708.1, WP_009285749.1, WP_009283270.1, WP_009282981.1, WP_009281234.1, WP_009285335.1, WP_009282071.1, WP_009282072.1, WP_009282073.1, WP_040005169.1, WP_009282771.1, WP_009281472.1, WP_009282690.1, WP_009282970.1, WP_009280314.1, WP_009282442.1, WP_009285826.1